# Cell wall organisation > hemicellulose > xylan > biosynthesis > glucuronosyltransferase activities > glucuronoxylan glucuronosyltransferase (IRX7)

Organism: Lactuca sativa
Source: MapMan bin assignment (PLAZA 5.0)

Genes assigned to this bin (3):
- Lsat_1_v5_gn_1_64481
- Lsat_1_v5_gn_2_99340
- Lsat_1_v5_gn_6_44241

Identifier: 21.2.2.1.2.2
Parent bin: Cell wall organisation > hemicellulose > xylan > biosynthesis > glucuronosyltransferase activities
